A KEGG organism pathway
Organism: Dietzia cinnamea (Prokaryotes > Bacteria > Actinomycetota > Dietzia)
Genes are placed on KEGG's reference pathway by orthology. The organism may not use every step.
Only part of this genome's gene assignments is listed here.

## Reactions
Succinate + Quinone => Fumarate + Hydroquinone. Quinone + Succinate <=> Hydroquinone + Fumarate (R02164, EC 1.3.5.1). Catalysed by succinate dehydrogenase flavoprotein subunit: VYL96_09045; succinate dehydrogenase iron-sulfur subunit: VYL96_04575.
Ubiquinone + NADH + H+ => Ubiquinol + NAD+. Ubiquinone + NADH + H+ + 4 H+ <=> Ubiquinol + NAD+ + 4 H+ (R11945, EC 7.1.1.2). Catalysed by NADH-quinone oxidoreductase subunit A: VYL96_01970; NADH-quinone oxidoreductase subunit C: VYL96_01960; NADH-quinone oxidoreductase subunit D: nuoD (VYL96_01955); NADH-quinone oxidoreductase subunit E: nuoE (VYL96_01950); NADH-quinone oxidoreductase subunit F: nuoF (VYL96_01945); NADH-quinone oxidoreductase subunit H: nuoH (VYL96_01935); NADH-quinone oxidoreductase subunit I: nuoI (VYL96_01930); NADH-quinone oxidoreductase subunit K: nuoK (VYL96_01920); NADH-quinone oxidoreductase subunit L: nuoL (VYL96_01910); NADH-quinone oxidoreductase subunit M: VYL96_01905; NADH-quinone oxidoreductase subunit N: nuoN (VYL96_01900).

## Other genes on the map
cydB (VYL96_00370): cytochrome bd ubiquinol oxidase subunit II [K00426; EC 7.1.1.7]
atpB (VYL96_09555): F-type H+-transporting ATPase subunit a [K02108]
VYL96_09545: F0F1 ATP synthase subunit B [K02109]
atpA (VYL96_09535): F-type H+/Na+-transporting ATPase subunit alpha [K02111; EC 7.1.2.2, 7.2.2.1]
atpD (VYL96_09525): F-type H+/Na+-transporting ATPase subunit beta [K02112; EC 7.1.2.2, 7.2.2.1]
ctaD (VYL96_05140): cytochrome c oxidase subunit I [K02274; EC 7.1.1.9]
ctaD (VYL96_14445): cytochrome c oxidase subunit I [K02274; EC 7.1.1.9]
VYL96_06080: cytochrome c oxidase subunit II [K02275; EC 7.1.1.9]
ppk2 (VYL96_10930): polyphosphate kinase [K22468; EC 2.7.4.34]
ppk2 (VYL96_13685): polyphosphate kinase [K22468; EC 2.7.4.34]

This pathway is Oxidative phosphorylation - Dietzia cinnamea.
KEGG pathway dcd00190
Class: Metabolism > Energy metabolism

## Modules complete in this genome
NADH:quinone oxidoreductase, prokaryotes (M00144)
Succinate dehydrogenase, prokaryotes (M00149)
Cytochrome c oxidase, prokaryotes (M00155)
F-type ATPase, prokaryotes and chloroplasts (M00157)
